One subsystem of EMBL GEMs Micromonospora narathiwatensis DSM 45248, a genome-scale metabolic model of Micromonospora narathiwatensis DSM 45248: 4 reactions and 5 genes.
The model file names no subsystems; reactions are grouped by the subsystem or pathway that their identifiers have in BiGG, VMH, KEGG or MetaCyc, so a group may be only a fragment of its pathway.

reaction | equation | compartment | EC | gene rule | PMID
Betaine-aldehyde dehydrogenase | Betaine aldehyde + H2O + NAD+ -> Glycine betaine + 2 H+ + NADH | cytosol | 1.2.1.8 | WP_091191185.1 or WP_091192884.1 or WP_091195238.1 | -
Glycine-cleavage complex | Glycine + H+ + Lipoylprotein -> CO2 + S Aminomethyldihydrolipoylprotein | cytosol | 1.4.4.2 | WP_091194365.1 | -
Dihydrolipoamide dehydrogenase | NAD+ + Dihydrolipoyl carrier protein LarG -> H+ + NADH + Lipoyl carrier protein LarG | cytosol | - | - | -
SER AL | L-Serine -> H+ + Pyruvate + Ammonia | cytosol | 4.3.1.19 | WP_091200252.1 | -

Genes: WP_091191185.1, WP_091192884.1, WP_091195238.1, WP_091194365.1, WP_091200252.1

Subsystem: Glycine, serine and threonine metabolism